Organism: Salinarimonas soli. Proteins placed by automatic annotation (unreviewed entries).

Sub-pathway: glutaryl-CoA from L-lysine
Step 6 of 6: dihydrolipoyllysine-residue succinyltransferase (EC 2.3.1.61). Genes: odhB (F0L46_12735, A0A5B2VEP6)
  N(6)-[(R)-dihydrolipoyl]-L-lysyl-[protein] + succinyl-CoA = N(6)-[(R)-S(8)-succinyldihydrolipoyl]-L-lysyl-[protein] + CoA [RHEA:15213]

Pathway: L-lysine degradation via saccharopine pathway (amino-acid degradation) in Salinarimonas soli.
